Pathway: Two-component system - Sphingomonas paeninsulae
KEGG pathway spha02020
Organism: Sphingomonas paeninsulae (Prokaryotes > Bacteria > Alphaproteobacteria > Sphingomonas)
Derived from the reference map by orthology, which does not show that the pathway is active here.
Class: Environmental Information Processing > Signal transduction

Two-component signal transduction systems enable bacteria to sense, respond, and adapt to changes in their environment or in their intracellular state. Each two-component system consists of a sensor protein-histidine kinase (HK) and a response regulator (RR). In the prototypical two-component pathway, the sensor HK phosphorylates its own conserved His residue in response to a signal(s) in the environment. Subsequently, the phosphoryl group of HK is transferred onto a specific Asp residue on the RR. The activated RR can then effect changes in cellular physiology, often by regulating gene expression. Two-component pathways thus often enable cells to sense and respond to stimuli by inducing changes in transcription.

## Interactions and regulation (reference wiring, genes placed by orthology)
Key: -> activation, -| inhibition, => induced expression, =| repressed expression, --- binding, -+- dissociation, ..> indirect effect, -/- lost interaction, ... state change.
Orthophosphate is linked to D3Y57_17275 [phoR] (relation type not given)
D3Y57_17275 [phoR] -> phoB (phosphorylation)
Potassium cation -> D3Y57_04275 [kdpD]/D3Y57_08120 [kdpD]/D3Y57_13535 [kdpD]
D3Y57_04275 [kdpD]/D3Y57_08120 [kdpD]/D3Y57_13535 [kdpD] -> D3Y57_04270 [kdpE]/D3Y57_08125 [kdpE]/D3Y57_13540 [kdpE] (phosphorylation)
D3Y57_04270 [kdpE]/D3Y57_08125 [kdpE]/D3Y57_13540 [kdpE] => kdpA; kdpB; kdpC
D3Y57_11530 [glnD] -> D3Y57_08670 [glnB]
D3Y57_08670 [glnB] -> D3Y57_06350 [glnL]
D3Y57_06350 [glnL] -> ntrC (phosphorylation)
ntrC => glnA
Nitrogen is linked to D3Y57_06350 [glnL] and D3Y57_06340 [ntrY] (relation type not given)
D3Y57_06340 [ntrY] -> D3Y57_06335 [ntrX] (phosphorylation)
the complex of D3Y57_18575 [cheA] + D3Y57_05790 [mcp] + D3Y57_18580 [cheW] -> D3Y57_18585 [cheY]; cheB/D3Y57_01090 [cheBR] (phosphorylation)
cheB/D3Y57_01090 [cheBR] -| D3Y57_05790 [mcp] (demethylation)
D3Y57_18595 [cheR]/D3Y57_01090 [cheBR] -> D3Y57_05790 [mcp] (methylation)
D3Y57_10010 [divK] -| D3Y57_06000 [cckA] (indirect effect)
D3Y57_06000 [cckA] -> D3Y57_18570 [chpT] (phosphorylation)
D3Y57_18570 [chpT] -| D3Y57_09765 [cpdR] (phosphorylation)
D3Y57_18570 [chpT] -> D3Y57_09170 [ctrA] (phosphorylation)
Oxygen is linked to D3Y57_00280 [fixL] (relation type not given)
D3Y57_00280 [fixL] -> D3Y57_00275 [fixJ] (phosphorylation)
D3Y57_04110 [flgM] -| D3Y57_04150 [fliA]

## Genes
D3Y57_17275: ATPase [K07636; EC 2.7.13.3]
phoB (D3Y57_17265): phosphate regulon transcriptional regulatory protein PhoB [K07657]
D3Y57_11385: alkaline phosphatase [K01113; EC 3.1.3.1]
[EC:3.1.3.1]
pstS (D3Y57_14980): phosphate ABC transporter substrate-binding protein PstS [K02040]
D3Y57_05695: phosphatase PAP2 family protein [K09474; EC 3.1.3.2]
D3Y57_06185: phosphatase PAP2 family protein [K09474; EC 3.1.3.2]
D3Y57_06190: phosphatase PAP2 family protein [K09474; EC 3.1.3.2]
D3Y57_12680: Do family serine endopeptidase [K04771; EC 3.4.21.107]
D3Y57_07585: efflux RND transporter periplasmic adaptor subunit [K07799]
D3Y57_14205: efflux RND transporter periplasmic adaptor subunit [K07799]
D3Y57_07590: multidrug transporter subunit MdtC [K07788]
D3Y57_14200: acriflavine resistance protein
D3Y57_04155: flagellin FliC [K02406]
D3Y57_04150: FliA/WhiG family RNA polymerase sigma factor [K02405]
motA (D3Y57_04045): flagellar motor stator protein MotA [K02556]
D3Y57_04275: DUF4118 domain-containing protein [K07646; EC 2.7.13.3]
D3Y57_08120: sensor histidine kinase KdpD [K07646; EC 2.7.13.3]
D3Y57_13535: DUF4118 domain-containing protein [K07646; EC 2.7.13.3]
D3Y57_04270: DNA-binding response regulator [K07667]
D3Y57_08125: DNA-binding response regulator [K07667]
D3Y57_13540: DNA-binding response regulator [K07667]
kdpA (D3Y57_08105): potassium-transporting ATPase subunit KdpA [K01546]
kdpB (D3Y57_08110): K(+)-transporting ATPase subunit [K01547; EC 7.2.2.6]
kdpC (D3Y57_08115): potassium-transporting ATPase subunit KdpC [K01548]
D3Y57_08485: heme
dnaA (D3Y57_08270): chromosomal replication initiator protein DnaA [K02313]
D3Y57_18300: DNA-binding response regulator [K14981]
D3Y57_01535: CoA ester lyase [K01644; EC 4.1.3.34]
D3Y57_02005: CoA ester lyase [K01644; EC 4.1.3.34]
D3Y57_02190: CoA ester lyase [K01644; EC 4.1.3.34]
D3Y57_12760: CoA ester lyase [K01644; EC 4.1.3.34]
D3Y57_03130: DNA-binding response regulator [K08083]
D3Y57_01415: SCPU domain-containing protein [K27078]
D3Y57_01430: SCPU domain-containing protein [K27078]
D3Y57_01420: molecular chaperone [K07346]
D3Y57_12450: molecular chaperone [K07346]
D3Y57_01425: fimbrial biogenesis outer membrane usher protein [K07347]
D3Y57_11295: Flp family type IVb pilin [K02651]
D3Y57_18955: Flp family type IVb pilin [K02651]
D3Y57_18960: Flp family type IVb pilin [K02651]
cpaB (D3Y57_11335): Flp pilus assembly protein CpaB [K02279]
D3Y57_11330: pilus assembly protein CpaC [K02280]
D3Y57_16490: type II and III secretion system protein family protein [K02280]
D3Y57_11325: hypothetical protein [K02282]
D3Y57_16480: pilus assembly protein CpaE [K02282]
D3Y57_11320: CpaF family protein [K02283; EC 7.4.2.8]
D3Y57_17340: CpaF family protein [K02283; EC 7.4.2.8]
D3Y57_11315: hypothetical protein [K12510]
D3Y57_16475: pilus assembly protein TadB [K12510]
D3Y57_11310: type II secretion system F family protein [K12511]
D3Y57_16470: type II secretion system F family protein [K12511]
D3Y57_11280: hypothetical protein [K27079]
D3Y57_11300: hypothetical protein [K27080]
D3Y57_11530: [protein-PII] uridylyltransferase [K00990; EC 2.7.7.59]
D3Y57_08670: P-II family nitrogen regulator [K04751]
D3Y57_06350: two-component sensor histidine kinase [K07708; EC 2.7.13.3]
ntrC (D3Y57_06345): nitrogen regulation protein NR(I) [K07712]
glnA (D3Y57_08675): type I glutamate--ammonia ligase [K01915; EC 6.3.1.2]
D3Y57_06340: HAMP domain-containing protein [K13598; EC 2.7.13.3]
D3Y57_06335: sigma-54-dependent Fis family transcriptional regulator [K13599]
D3Y57_02235: acetyl-CoA acetyltransferase [K00626; EC 2.3.1.9]
D3Y57_03970: acetyl-CoA acetyltransferase [K00626; EC 2.3.1.9]
D3Y57_05350: acetyl-CoA C-acyltransferase [K00626; EC 2.3.1.9]
D3Y57_11390: acetyl-CoA C-acyltransferase [K00626; EC 2.3.1.9]
rpoN (D3Y57_09700): RNA polymerase sigma-54 factor [K03092]
D3Y57_18595: protein-glutamate O-methyltransferase CheR [K00575; EC 2.1.1.80]
D3Y57_01090: response regulator [K13924; EC 2.1.1.80, 3.1.1.61]
D3Y57_05790: chemotaxis protein [K03406]
D3Y57_18580: hypothetical protein [K03408]
D3Y57_18575: chemotaxis protein CheA [K03407; EC 2.7.13.3]
D3Y57_18585: response regulator [K03413]
cheB (D3Y57_18590): chemotaxis-specific protein-glutamate methyltransferase CheB [K03412; EC 3.1.1.61, 3.5.1.44]
D3Y57_10010: response regulator [K11443]
D3Y57_06000: response regulator [K13587; EC 2.7.13.3]
D3Y57_18570: histidine phosphotransferase [K13588]
D3Y57_09170: DNA-binding response regulator [K13584]
D3Y57_09765: response regulator [K13589]
D3Y57_00280: PAS domain-containing sensor histidine kinase [K14986; EC 2.7.13.3]
D3Y57_00275: DNA-binding response regulator [K14987]
D3Y57_04035: sigma-54-dependent Fis family transcriptional regulator [K10941]
D3Y57_08830: glutaminase [K01425; EC 3.5.1.2]
petA (D3Y57_16405): ubiquinol-cytochrome c reductase iron-sulfur subunit [K00411; EC 7.1.1.8]
D3Y57_16410: cytochrome b [K00412]
D3Y57_16415: cytochrome c1 [K00413]
D3Y57_13155: cytochrome c family protein [K08738]
D3Y57_17215: cytochrome c family protein [K08738]
D3Y57_09570: cytochrome ubiquinol oxidase subunit I [K00425; EC 7.1.1.7]
cydB (D3Y57_09565): cytochrome d ubiquinol oxidase subunit II [K00426; EC 7.1.1.7]
D3Y57_18010: hypothetical protein [K12340]
D3Y57_14775: polysaccharide export protein [K01991]
D3Y57_15745: polysaccharide export protein [K01991]
D3Y57_18195: polysaccharide export protein [K01991]
D3Y57_07240: UDP-N-acetylglucosamine 2-epimerase (non-hydrolyzing) [K01791; EC 5.1.3.14]
D3Y57_07245: UDP-N-acetyl-D-mannosamine dehydrogenase [K02472; EC 1.1.1.336]
D3Y57_01845: DUF4880 domain-containing protein [K07165]
D3Y57_06230: DUF4880 domain-containing protein [K07165]
D3Y57_17690: DUF4880 domain-containing protein [K07165]
D3Y57_08860: Hpt domain-containing protein [K20976]
D3Y57_04110: hypothetical protein [K02398]
